Butanoate metabolism in Cellulomonas gilvus ATCC 13127
Subsystem of EMBL GEMs Cellulomonas gilvus ATCC 13127, a genome-scale metabolic model of Cellulomonas gilvus ATCC 13127. It holds 3 reactions and 2 genes.
The model file names no subsystems; reactions are grouped by the subsystem or pathway that their identifiers have in BiGG, VMH, KEGG or MetaCyc, so a group may be only a fragment of its pathway.

1. Acetoin dehydrogenase, EC 1.1.1.303
   Nicotinamide adenine dinucleotide + R Acetoin → H+ + Nicotinamide adenine dinucleotide - reduced + Diacetyl  (cytosol)
   Genes: WP_013882813.1

2. Acetoin dehydrogenase
   Nicotinamide adenine dinucleotide phosphate + R Acetoin → H+ + Nicotinamide adenine dinucleotide phosphate - reduced + Diacetyl  (cytosol)
   Genes: WP_013882813.1

3. HCO3 equilibration reaction, EC 4.2.1.1
   CO2 + H2O ⇌ H+ + Bicarbonate  (cytosol)
   Genes: WP_013882723.1 (can also be spontaneous)